One subsystem of Gemmobacter-aquarius (paromita98/RECONSTRUCTION-OF-GENOME-SCALE-METABOLIC-MODEL), a genome-scale metabolic model of Paragemmobacter aquarius: 4 reactions and 1 gene.

reaction | equation | compartment | EC | gene rule | PMID
L-threonine acetaldehyde-lyase (glycine-forming) | L-Threonine → Acetaldehyde + Glycine | cytosol | 4.1.2.48, 4.1.2.5 | NZ_CP028918_1_3305615_3306637 | -
L-Allothreonine acetaldehyde-lyase | L-Allothreonine ⇌ Acetaldehyde + Glycine | cytosol | 4.1.2.48, 4.1.2.5 | NZ_CP028918_1_3305615_3306637 | -
acetaldehyde:NAD+ oxidoreductase (CoA-acetylating) | NAD + CoA + Acetaldehyde ⇌ H+ + NADH + Acetyl-CoA | cytosol | 1.2.1.10 | - | -
butanal:NAD+ oxidoreductase (CoA-acylating) | NAD + CoA + Butanal ⇌ H+ + NADH + Butyryl-CoA | cytosol | 1.2.1.10 | - | -

Subsystem: L-threonine degradation IV